Xylariaceae sp. FL0594 v1.0 (XylFL0594)
=======================================

Carbohydrate-active enzymes of this genome, by CAZy family (JGI protein ids).
Taxonomy ID: 1881983
Lineage: cellular organisms; Eukaryota; Opisthokonta; Fungi; Dikarya; Ascomycota; saccharomyceta; Pezizomycotina; leotiomyceta; sordariomyceta; Sordariomycetes; Xylariomycetidae; Xylariales; Xylariaceae; unclassified Xylariaceae
PMID: 34797921
Glycoside Hydrolases (GH) in 231 proteins; GlycosylTransferases (GT) in 88 proteins; Polysaccharide Lyases (PL) in 8 proteins; Carbohydrate Esterases (CE) in 25 proteins; Auxiliary Activitys (AA) in 84 proteins; Carbohydrate-Binding Modules (CBM) in 50 proteins

GH1
  465784
GH2
  453204
  414993
  372838
  178470
  469885
  382013
  463345
  187712
GH3
  366915
  461776
  290648
  460061
  438094
  21706
  461561
  467659
  253369
  70416
  81540
  467683
  471124
  465640
  280406
GH5
  441988
  382723
  260691
  468609
  441440
  462432
  299342
  181574
  428680
  422314
GH6
  98334
GH7
  209151
  269111
  464092
  470687
GH7+CBM1
  460310
GH10
  465530
GH10+CBM1
  332881
GH11
  427669
  111345
  248493
  477336
  348378
GH11+CBM1
  29284
GH12
  80462
  173947
  1438
GH13
  467043
GH13+GH133
  224058
GH15
  425106
GH15+CBM20
  470066
  463755
GH16
  149362
  437829
  149522
  445315
  209886
  329442
  121051
  208579
  22047
  208255
  329398
  300476
  466563
  274279
  354377
GH17
  460480
  452590
  457297
  384699
  443541
  465735
  466303
  25760
  457453
GH18
  435708
  210012
  344200
  257545
  305706
  463304
  471161
  280513
  442997
  456868
  470419
  178959
  463932
GH18+CBM1
  478112
GH18+CBM18
  455542
GH20
  282384
  437850
GH23
  51382
GH24
  452723
GH25
  189978
  465371
GH27
  392937
  467254
GH27+CBMnc
  470709
GH28
  441022
  4835
GH30
  469048
GH31
  435722
  249759
  467653
  472870
  468673
  245015
GH32
  71426
GH36
  141686
  448526
GH37
  197207
  3105
GH38
  295512
GH43
  445859
  468000
  5005
  448543
  444431
  415485
GH43+CBM35
  427099
  415085
GH43+CBM6
  357206
GH43+CBM91
  425857
  386826
  58842
GH43+CBMnc
  468861
  274845
GH45
  171900
GH47
  251693
  420643
  443889
  469126
  442897
  432035
  437057
  441213
GH51
  419157
  436038
GH53
  425151
GH54+CBM42
  140717
GH55
  474310
  426105
  455438
  430244
  89600
  205208
  445892
  448640
GH62
  349397
GH62+CBM1
  185006
GH63
  447046
GH64
  413691
  346414
  309525
  360004
  476213
GH67
  461320
GH71
  194707
GH71+CBM24+CBM24
  403133
GH72
  184389
  467340
  429374
GH72+CBM43
  465842
  337811
GH74+CBM1
  423095
GH76
  104227
  149425
  62602
  381573
  322645
  468065
  312827
  476618
GH78
  59944
  466424
GH79
  468800
  477955
  465101
GH81
  474377
GH89
  428429
GH92
  37342
  453966
  409232
  111837
  418680
  427749
GH93
  50546
  442751
  438095
GH94
  209274
GH95
  455420
  463346
GH105
  439961
  187847
GH114
  452429
GH115
  50583
GH125
  384233
  463275
  455800
GH127
  470493
GH128
  435415
  271542
  284586
GH131+CBM1
  424522
GH132
  398893
  23460
GH135
  383404
GH141
  121962
GH146
  410684
  50436
GH152
  180709
GH154
  96749
GH195
  459538
GHnc
  206496
  421032
  281626
  163046
  415547
  462588
GT1
  457400
  440434
  412920
  447830
  432950
GT2
  241300
  260900
  474364
  471055
  418514
  388057
  434483
  454687
  431177
  428034
  461766
  443740
  469284
GT3
  411716
GT4
  455346
  435270
  469913
  425778
GT8
  410786
  420653
  229115
GT15
  416780
  411352
  455583
  474376
  286516
  378113
GT17
  410462
GT20
  253898
  460721
  55046
  449957
GT21
  432421
GT22
  426271
  446604
  4979
  471946
GT24
  427918
GT31
  182701
GT32
  463991
  458569
GT33
  409430
GT34
  447890
  185777
GT35
  458501
GT39
  421297
  413615
  424974
GT41
  465358
GT48
  454929
GT50
  419236
GT57
  434637
  466803
GT58
  467163
GT59
  191168
GT61
  86989
GT62
  468075
  439086
  443614
  196546
GT66
  410492
GT69
  177807
GT71
  460143
GT76
  469098
GT90
  478524
  423406
  203331
  72216
  448464
  466067
  464392
  20130
GT139
  416788
GTnc
  450121
  401835
  33858
  423456
  110807
  472596
  436363
  433054
  459298
  417997
PL1
  472094
  451288
PL3
  229999
PL4
  120133
  438672
PL20
  456655
PL26
  455931
PL42
  476616
CE1
  477216
  422485
  472838
  9539
CE1+CBM1
  367595
CE3
  387465
CE4
  448166
  434484
CE5
  471070
  467999
  210692
  156618
  478241
CE5+CBM1
  29250
CE8
  23435
  474294
CE9
  477872
CE12
  474673
  361584
CE15
  443273
CE16
  448474
  439248
CEnc
  310897
AA1
  48478
  9138
  454508
  423487
  85184
  304506
  452197
  474018
  327037
  264002
  454918
  456506
AA2
  383117
  30921
  386829
  450565
AA3
  422391
  429444
  463494
  248531
  471490
  459124
  468230
  457847
  445374
  208648
  449986
  443941
  459951
  469590
  424558
  466335
  462413
  434391
  206469
  448892
  71379
  409889
  474791
  202094
  460698
  460838
  410935
  453072
  427862
AA5
  126068
AA6
  470141
AA7
  143401
  478365
AA8
  301286
  469957
  454499
  130491
AA8+AA3
  474158
AA8+AA3+CBM1
  470679
AA9
  457345
  428641
  412930
  443208
  387454
  461548
  469727
  421950
  128692
  292233
  436920
  250295
  30935
  416888
AA9+CBM1
  462982
  477598
  31050
  432390
AA11
  425963
  182561
  439729
  411447
AA12
  271130
  464348
AA16
  461541
AAnc
  454957
CBM1
  38816
CBM1+CE16
  60671
CBM1+GH10
  393844
CBM1+GH5
  183630
  369883
CBM1+GH6
  213830
CBM13
  461638
  461637
  210552
CBM18+CE4+CBM18
  467618
CBM21
  281758
CBM32+AA5
  79564
CBM48
  429483
  145699
CBM48+GH13
  448073
CBM50
  466873
  463931
  283999
CBM52
  378558
CBMnc
  456524